# Cytoskeleton organisation > microtubular network > microtubule Tubulin heterodimer formation > gamma-Tubulin Ring Complex (gamma-TuRC) > component GCP2

Organism: Fragaria vesca
Source: MapMan bin assignment (PLAZA 5.0)

Genes assigned to this bin (1):
- FvH4_6g00120

Identifier: 20.1.2.1.2
Parent bin: Cytoskeleton organisation > microtubular network > microtubule Tubulin heterodimer formation > gamma-Tubulin Ring Complex (gamma-TuRC)
